Riboflavin biosynthesis in Roseovarius spongiae

Class: Cofactor biosynthesis. Proteins placed by automatic annotation (unreviewed entries).

Sub-pathway: 2-hydroxy-3-oxobutyl phosphate from D-ribulose 5-phosphate
Step 1 of 1: 3,4-dihydroxy-2-butanone-4-phosphate synthase (EC 4.1.99.12). Genes: ribB (D6850_08125, A0A3A8AXL0)
  D-ribulose 5-phosphate = (2S)-2-hydroxy-3-oxobutyl phosphate + formate + H(+) [RHEA:18457]

Sub-pathway: 5-amino-6-(D-ribitylamino)uracil from GTP
Step 1 of 4: GTP cyclohydrolase II (EC 3.5.4.25). Genes: ribA (D6850_01655, A0A3A8BAP5)
  GTP + 4 H2O = 2,5-diamino-6-hydroxy-4-(5-phosphoribosylamino)-pyrimidine + formate + 2 phosphate + 3 H(+) [RHEA:23704]
Step 2 of 4: diaminohydroxyphosphoribosylaminopyrimidine deaminase (EC 3.5.4.26); 5-amino-6-(5-phosphoribosylamino)uracil reductase (EC 1.1.1.193). Genes: ribD (D6850_03060, A0A3A8AYW9)
  2,5-diamino-6-hydroxy-4-(5-phosphoribosylamino)-pyrimidine + H2O + H(+) = 5-amino-6-(5-phospho-D-ribosylamino)uracil + NH4(+) [RHEA:21868]
  5-amino-6-(5-phospho-D-ribitylamino)uracil + NADP(+) = 5-amino-6-(5-phospho-D-ribosylamino)uracil + NADPH + H(+) [RHEA:17845]

Sub-pathway: riboflavin from 2-hydroxy-3-oxobutyl phosphate and 5-amino-6-(D-ribitylamino)uracil
Step 1 of 2: 6,7-dimethyl-8-ribityllumazine synthase (EC 2.5.1.78). Genes: ribH (D6850_08130, A0A3A8B356)
  (2S)-2-hydroxy-3-oxobutyl phosphate + 5-amino-6-(D-ribitylamino)uracil = 6,7-dimethyl-8-(1-D-ribityl)lumazine + phosphate + 2 H2O + H(+) [RHEA:26152]
